# DNA replication - Rhodoferax antarcticus
KEGG pathway rac03030
Organism: Rhodoferax antarcticus (Prokaryotes > Bacteria > Betaproteobacteria > Rhodoferax)
The steps and any description are KEGG's general ones. This genome's genes are matched to them by orthology.
Only part of this genome's gene assignments is listed here.
Class: Genetic Information Processing > Replication and repair

A complex network of interacting proteins and enzymes is required for DNA replication. Generally, DNA replication follows a multistep enzymatic pathway. At the DNA replication fork, a DNA helicase (DnaB or MCM complex) precedes the DNA synthetic machinery and unwinds the duplex parental DNA in cooperation with the SSB or RPA. On the leading strand, replication occurs continuously in a 5 to 3 direction, whereas on the lagging strand, DNA replication occurs discontinuously by synthesis and joining of short Okazaki fragments. In prokaryotes, the leading strand replication apparatus consists of a DNA polymerase (pol III core), a sliding clamp (beta), and a clamp loader (gamma delta complex). The DNA primase (DnaG) is needed to form RNA primers. Normally, during replication of the lagging-strand DNA template, an RNA primer is removed either by an RNase H or by the 5 to 3 exonuclease activity of DNA pol I, and the DNA ligase joins the Okazaki fragments. In eukaryotes, three DNA polymerases (alpha, delta, and epsilon) have been identified. DNA primase forms a permanent complex with DNA polymerase alpha. PCNA and RFC function as a clamp and a clamp loader. FEN 1 and RNase H1 remove the RNA from the Okazaki fragments and DNA ligase I joins the DNA.

## Genes
- ligA (RA876_07700): DNA ligase (NAD+) [K01972; EC 6.5.1.2]
- RA876_09840: replicative DNA helicase [K02314; EC 5.6.2.3]
- RA876_10550: hypothetical protein [K02339; EC 2.7.7.7]
- RA876_15560: DNA polymerase III subunit epsilon [K02342; EC 2.7.7.7]
